Organism: Glycine max
Source: MapMan bin assignment (PLAZA 5.0)

Genes assigned to this bin (2):
- LOC100305737 (mediator complex component MED9-like)
- LOC100803884 (mediator of RNA polymerase II transcription subunit 9)

MapMan bin: RNA biosynthesis > RNA polymerase II-dependent transcription > transcription co-activation > MEDIATOR complex > middle module > component MED9
Identifier: 15.3.4.4.2.3
Parent bin: RNA biosynthesis > RNA polymerase II-dependent transcription > transcription co-activation > MEDIATOR complex > middle module
